MapMan bin: Cell wall organisation > cutin and suberin > alkyl-hydrocinnamate biosynthesis
Species: Brassica napus
Database: MapMan bin assignment (PLAZA 5.0)
Identifier: 21.9.2
Parent bin: Cell wall organisation > cutin and suberin
Child terms with annotated genes: Cell wall organisation > cutin and suberin > alkyl-hydrocinnamate biosynthesis > feruroyl-coenzyme A transferase (8)

Cell wall organisation > cutin and suberin > alkyl-hydrocinnamate biosynthesis > feruroyl-coenzyme A transferase (8):
A06p30180, C06p19550, C04p48110, A04p14080, C03p62890, A07p20630, A06p18980, C08p23710
